Bacteriochlorophyll biosynthesis in Rhodospirillum centenum SW

Class: Porphyrin-containing compound metabolism. Proteins placed by automatic annotation (unreviewed entries).

Member: magnesium chelatase (EC 6.6.1.1). Genes: bchI (RC1_2081, B6ITT5), bchD (RC1_2082, B6ITT6)
  protoporphyrin IX + Mg(2+) + ATP + H2O = Mg-protoporphyrin IX + ADP + phosphate + 3 H(+) [RHEA:13961]
Member: chlorophyllide a reductase (EC 1.3.7.15). Genes: bchZ (RC1_2096, B6ITU9)
  3-deacetyl-3-vinylbacteriochlorophyllide a + 2 oxidized [2Fe-2S]-[ferredoxin] + ADP + phosphate = chlorophyllide a + 2 reduced [2Fe-2S]-[ferredoxin] + ATP + H2O + H(+) [RHEA:37051]
  3-deacetyl-3-(1-hydroxyethyl)bacteriochlorophyllide a + 2 oxidized [2Fe-2S]-[ferredoxin] + ADP + phosphate = 3-devinyl-3-(1-hydroxyethyl)chlorophyllide a + 2 reduced [2Fe-2S]-[ferredoxin] + ATP + H2O + H(+) [RHEA:48948]
  bacteriochlorophyllide a + 2 oxidized [2Fe-2S]-[ferredoxin] + ADP + phosphate = 3-acetyl-3-devinylchlorophyllide a + 2 reduced [2Fe-2S]-[ferredoxin] + ATP + H2O + H(+) [RHEA:48944]
Other members. Genes: bchY (RC1_2095, B6ITU8)
